RNA biosynthesis > RNA polymerase II-dependent transcription > transcription co-activation > MEDIATOR complex > head module > component MED28
Carica papaya, MapMan bin assignment (PLAZA 5.0)

Identifier: 15.3.4.4.1.9
Parent bin: RNA biosynthesis > RNA polymerase II-dependent transcription > transcription co-activation > MEDIATOR complex > head module

Genes assigned to this bin (1):
- Cpa.g.sc9.253
